# Fructose and mannose metabolism - Paremcibacter congregatus
KEGG pathway ecog00051
Organism: Paremcibacter congregatus (Prokaryotes > Bacteria > Alphaproteobacteria > Paremcibacter)
Projected from a reference pathway through KEGG orthologs, so not all of it need apply to this organism.
Class: Metabolism > Carbohydrate metabolism

[GDP-Man biosynthesis, Fru-6P => GDP-Man (module M01000, complete in this genome)]
1. D-Fructose 6-phosphate <=> D-Mannose 6-phosphate. D-Mannose 6-phosphate <=> D-Fructose 6-phosphate (R00772, EC 5.3.1.8). Catalysed by mannose-6-phosphate isomerase: FIV45_05390.
2. D-Mannose 6-phosphate <=> D-Mannose 1-phosphate (R01818, EC 5.4.2.8). Catalysed by phosphomannomutase: cpsG (FIV45_06115), FIV45_08710, FIV45_12050.
3. D-Mannose 1-phosphate => GDP-mannose. GTP + D-Mannose 1-phosphate <=> Diphosphate + GDP-mannose (R00885, EC 2.7.7.13). Catalysed by mannose-1-phosphate guanylyltransferase: FIV45_06280.

[Further reactions]
- D-Fructose => D-Fructose 6-phosphate. ATP + D-Fructose <=> ADP + D-Fructose 6-phosphate (R00760, EC 2.7.1.4). Catalysed by fructokinase: FIV45_03305, FIV45_12060.
- D-Fructose 6-phosphate => D-Fructose 1,6-bisphosphate. ATP + D-Fructose 6-phosphate <=> ADP + D-Fructose 1,6-bisphosphate (R00756, EC 2.7.1.11). Catalysed by ATP-dependent phosphofructokinase / diphosphate-dependent phosphofructokinase: FIV45_16900.
- D-Fructose 1,6-bisphosphate => D-Fructose 6-phosphate. D-Fructose 1,6-bisphosphate + H2O <=> D-Fructose 6-phosphate + Orthophosphate (R00762, EC 3.1.3.11). Catalysed by fructose-1,6-bisphosphatase II / sedoheptulose-1,7-bisphosphatase: glpX (FIV45_05315).
- D-Fructose 6-phosphate <=> D-Fructose 1,6-bisphosphate. Diphosphate + D-Fructose 6-phosphate <=> Orthophosphate + D-Fructose 1,6-bisphosphate (R00764, EC 2.7.1.90). Catalysed by ATP-dependent phosphofructokinase / diphosphate-dependent phosphofructokinase: FIV45_16900.
- D-Fructose 1,6-bisphosphate <=> D-Glyceraldehyde 3-phosphate. D-Fructose 1,6-bisphosphate <=> Glycerone phosphate + D-Glyceraldehyde 3-phosphate (R01068, EC 4.1.2.13). Catalysed by fructose-bisphosphate aldolase, class II: fbaA (FIV45_14385).
- D-Glyceraldehyde 3-phosphate <=> Glycerone phosphate (R01015, EC 5.3.1.1). Catalysed by triosephosphate isomerase (TIM): FIV45_07305.
- D-Fructose 1-phosphate <=> Glycerone phosphate + D-Glyceraldehyde (R02568, EC 4.1.2.13). Catalysed by fructose-bisphosphate aldolase, class II: fbaA.
- D-Mannose => D-Mannose 6-phosphate. Protein N(pi)-phospho-L-histidine + D-Mannose <=> Protein histidine + D-Mannose 6-phosphate (R02630, EC 2.7.1.191). Catalysed by mannose PTS system EIIA component: FIV45_00955.
- D-Allose 6-phosphate <=> D-Allulose 6-phosphate (R09030, EC 5.3.1.6). Catalysed by ribose 5-phosphate isomerase B: rpiB (FIV45_09005).

[Other genes on the map]
- FIV45_03300: AGE family epimerase/isomerase [K29027; EC 5.3.1.7]

[Modules complete in this genome]
- GDP-Man biosynthesis, Fru-6P => GDP-Man (M01000)
